Pathway: Valine, leucine and isoleucine degradation - Deinococcus ficus
KEGG pathway dfc00280
Organism: Deinococcus ficus (Prokaryotes > Bacteria > Deinococcota > Deinococcus)
Derived from the reference map by orthology, which does not show that the pathway is active here.
Class: Metabolism > Amino acid metabolism

## Leucine degradation, leucine => acetoacetate + acetyl-CoA (module M00036, partly present)
1) L-Leucine <=> 4-Methyl-2-oxopentanoate. L-Leucine + 2-Oxoglutarate <=> 4-Methyl-2-oxopentanoate + L-Glutamate (R01090, EC 2.6.1.42). Catalysed by branched-chain amino acid aminotransferase: DFI_07960.
2) 4-Methyl-2-oxopentanoate + Enzyme N6-(lipoyl)lysine => [Dihydrolipoyllysine-residue (2-methylpropanoyl)transferase] S-(3-methylbutanoyl)dihydrolipoyllysine. 4-Methyl-2-oxopentanoate + Thiamin diphosphate <=> 3-Methyl-1-hydroxybutyl-ThPP + CO2 (R07601, EC 1.2.4.4). Catalysed by 2-oxoisovalerate dehydrogenase E1 component subunit alpha: DFI_13665; 2-oxoisovalerate dehydrogenase E1 component subunit beta: DFI_13670. Then: 3-Methyl-1-hydroxybutyl-ThPP + Enzyme N6-(lipoyl)lysine <=> [Dihydrolipoyllysine-residue (2-methylpropanoyl)transferase] S-(3-methylbutanoyl)dihydrolipoyllysine + Thiamin diphosphate (R07602, EC 1.2.4.4). Catalysed by 2-oxoisovalerate dehydrogenase E1 component subunit alpha: DFI_13665; 2-oxoisovalerate dehydrogenase E1 component subunit beta: DFI_13670.
3) [Dihydrolipoyllysine-residue (2-methylpropanoyl)transferase] S-(3-methylbutanoyl)dihydrolipoyllysine => 3-Methylbutanoyl-CoA + Enzyme N6-(dihydrolipoyl)lysine. 3-Methylbutanoyl-CoA + Enzyme N6-(dihydrolipoyl)lysine <=> CoA + [Dihydrolipoyllysine-residue (2-methylpropanoyl)transferase] S-(3-methylbutanoyl)dihydrolipoyllysine (R04097, EC 2.3.1.168). Catalysed by 2-oxoisovalerate dehydrogenase E2 component (dihydrolipoyl transacylase): DFI_13680.
4) Enzyme N6-(dihydrolipoyl)lysine => Enzyme N6-(lipoyl)lysine. Enzyme N6-(dihydrolipoyl)lysine + NAD+ <=> Enzyme N6-(lipoyl)lysine + NADH + H+ (R07618, EC 1.8.1.4). Catalysed by dihydrolipoyl dehydrogenase: DFI_02285, DFI_02445.
5) From the product of step 3: 3-Methylbutanoyl-CoA => 3-Methylcrotonyl-CoA. 3-Methylbutanoyl-CoA + FAD <=> 3-Methylcrotonyl-CoA + FADH2 (R04095, EC 1.3.8.7). Catalysed by acyl-CoA dehydrogenase: DFI_07265.
6) 3-Methylcrotonyl-CoA => 3-Methylglutaconyl-CoA. ATP + 3-Methylcrotonyl-CoA + HCO3- <=> ADP + Orthophosphate + 3-Methylglutaconyl-CoA (R04138, EC 6.4.1.4). Catalysed by 3-methylcrotonyl-CoA carboxylase beta subunit: DFI_10530.
7) 3-Methylglutaconyl-CoA <=> (S)-3-Hydroxy-3-methylglutaryl-CoA. Reaction R02085. No gene is listed for this step.
8) (S)-3-Hydroxy-3-methylglutaryl-CoA => Acetoacetate. Reaction R01360. No gene is listed for this step.

## Propanoyl-CoA metabolism, propanoyl-CoA => succinyl-CoA (module M00741, partly present)
1) Propanoyl-CoA => (S)-Methylmalonyl-CoA. Reaction R01859. No gene is listed for this step.
2) (S)-Methylmalonyl-CoA <=> (R)-Methylmalonyl-CoA. (R)-Methylmalonyl-CoA <=> (S)-Methylmalonyl-CoA (R02765, EC 5.1.99.1). Catalysed by methylmalonyl-CoA/ethylmalonyl-CoA epimerase: DFI_05935.
3) (R)-Methylmalonyl-CoA <=> Succinyl-CoA (R00833, EC 5.4.99.2). Catalysed by methylmalonyl-CoA mutase: DFI_09510; methylmalonyl-CoA mutase, N-terminal domain: DFI_06985; methylmalonyl-CoA mutase, C-terminal domain: DFI_08720.

## Further reactions
* L-Leucine <=> 4-Methyl-2-oxopentanoate. L-Leucine + H2O + NAD+ <=> 4-Methyl-2-oxopentanoate + Ammonia + NADH + H+ (R01088, EC 1.4.1.9). Catalysed by leucine dehydrogenase: DFI_00100.
* 3-Methyl-2-oxobutanoic acid + Thiamin diphosphate => 2-Methyl-1-hydroxypropyl-ThPP. 3-Methyl-2-oxobutanoic acid + Thiamin diphosphate <=> 2-Methyl-1-hydroxypropyl-ThPP + CO2 (R07599, EC 1.2.4.4). Catalysed by 2-oxoisovalerate dehydrogenase E1 component subunit alpha: DFI_13665; 2-oxoisovalerate dehydrogenase E1 component subunit beta: DFI_13670.
* 2-Methyl-1-hydroxypropyl-ThPP + Enzyme N6-(lipoyl)lysine <=> [Dihydrolipoyllysine-residue (2-methylpropanoyl)transferase] S-(2-methylpropanoyl)dihydrolipoyllysine + Thiamin diphosphate (R07600, EC 1.2.4.4). Catalysed by 2-oxoisovalerate dehydrogenase E1 component subunit alpha: DFI_13665; 2-oxoisovalerate dehydrogenase E1 component subunit beta: DFI_13670.
* (S)-3-Methyl-2-oxopentanoic acid + Thiamin diphosphate => 2-Methyl-1-hydroxybutyl-ThPP. (S)-3-Methyl-2-oxopentanoic acid + Thiamin diphosphate <=> 2-Methyl-1-hydroxybutyl-ThPP + CO2 (R07603, EC 1.2.4.4). Catalysed by 2-oxoisovalerate dehydrogenase E1 component subunit alpha: DFI_13665; 2-oxoisovalerate dehydrogenase E1 component subunit beta: DFI_13670.
* Enzyme N6-(lipoyl)lysine + 2-Methyl-1-hydroxybutyl-ThPP => [Dihydrolipoyllysine-residue (2-methylpropanoyl)transferase] S-(2-methylbutanoyl)dihydrolipoyllysine + Thiamin diphosphate. 2-Methyl-1-hydroxybutyl-ThPP + Enzyme N6-(lipoyl)lysine <=> [Dihydrolipoyllysine-residue (2-methylpropanoyl)transferase] S-(2-methylbutanoyl)dihydrolipoyllysine + Thiamin diphosphate (R07604, EC 1.2.4.4). Catalysed by 2-oxoisovalerate dehydrogenase E1 component subunit alpha: DFI_13665; 2-oxoisovalerate dehydrogenase E1 component subunit beta: DFI_13670.
* [Dihydrolipoyllysine-residue (2-methylpropanoyl)transferase] S-(2-methylbutanoyl)dihydrolipoyllysine => (S)-2-Methylbutanoyl-CoA + Enzyme N6-(dihydrolipoyl)lysine. (S)-2-Methylbutanoyl-CoA + Enzyme N6-(dihydrolipoyl)lysine <=> CoA + [Dihydrolipoyllysine-residue (2-methylpropanoyl)transferase] S-(2-methylbutanoyl)dihydrolipoyllysine (R03174, EC 2.3.1.168). Catalysed by 2-oxoisovalerate dehydrogenase E2 component (dihydrolipoyl transacylase): DFI_13680.
* (S)-2-Methylbutanoyl-CoA => 2-Methylbut-2-enoyl-CoA. (S)-2-Methylbutanoyl-CoA + Acceptor <=> 2-Methylbut-2-enoyl-CoA + Reduced acceptor (R03172, EC 1.3.8.7). Catalysed by acyl-CoA dehydrogenase: DFI_07265.
* 2-Methylacetoacetyl-CoA => Propanoyl-CoA + Acetyl-CoA. Propanoyl-CoA + Acetyl-CoA <=> CoA + 2-Methylacetoacetyl-CoA (R00927, EC 2.3.1.16). Catalysed by acetyl-CoA acyltransferase: DFI_06325.
* Acetyl-CoA <=> Acetoacetyl-CoA. 2 Acetyl-CoA <=> CoA + Acetoacetyl-CoA (R00238, EC 2.3.1.16, 2.3.1.9). Catalysed by acetyl-CoA C-acetyltransferase: DFI_04610, DFI_11365, DFI_12675; acetyl-CoA acyltransferase: DFI_06325.
* [Dihydrolipoyllysine-residue (2-methylpropanoyl)transferase] S-(2-methylpropanoyl)dihydrolipoyllysine => 2-Methylpropanoyl-CoA + Enzyme N6-(dihydrolipoyl)lysine. 2-Methylpropanoyl-CoA + Enzyme N6-(dihydrolipoyl)lysine <=> CoA + [Dihydrolipoyllysine-residue (2-methylpropanoyl)transferase] S-(2-methylpropanoyl)dihydrolipoyllysine (R02662, EC 2.3.1.168). Catalysed by 2-oxoisovalerate dehydrogenase E2 component (dihydrolipoyl transacylase): DFI_13680.
* 2-Methylpropanoyl-CoA => 2-Methylprop-2-enoyl-CoA. 2-Methylpropanoyl-CoA + Acceptor <=> 2-Methylprop-2-enoyl-CoA + Reduced acceptor (R02661, EC 1.3.8.7). Catalysed by acyl-CoA dehydrogenase: DFI_07265.
* (S)-3-Hydroxyisobutyrate <=> (S)-Methylmalonate semialdehyde. (S)-3-Hydroxyisobutyrate + NAD+ <=> (S)-Methylmalonate semialdehyde + NADH + H+ (R05066, EC 1.1.1.31). Catalysed by 3-hydroxyisobutyrate dehydrogenase: DFI_07200.
* (S)-Methylmalonate semialdehyde => Methylmalonate. (S)-Methylmalonate semialdehyde + NAD+ + H2O <=> Methylmalonate + NADH + H+ (R03869, EC 1.2.1.3). Catalysed by aldehyde dehydrogenase (NAD+): DFI_01415.
* Acetoacetate <=> Acetoacetyl-CoA. Succinyl-CoA + Acetoacetate <=> Succinate + Acetoacetyl-CoA (R00410, EC 2.8.3.5). Catalysed by 3-oxoacid CoA-transferase: DFI_06220; 3-oxoacid CoA-transferase subunit A: DFI_10550; 3-oxoacid CoA-transferase subunit B: DFI_10545.
* L-Valine <=> 3-Methyl-2-oxobutanoic acid. L-Valine + 2-Oxoglutarate <=> 3-Methyl-2-oxobutanoic acid + L-Glutamate (R01214, EC 2.6.1.42). Catalysed by branched-chain amino acid aminotransferase: DFI_07960.
* L-Valine <=> 3-Methyl-2-oxobutanoic acid. L-Valine + H2O + NAD+ <=> 3-Methyl-2-oxobutanoic acid + Ammonia + NADH + H+ (R01434, EC 1.4.1.9). Catalysed by leucine dehydrogenase: DFI_00100.
* L-Isoleucine <=> (S)-3-Methyl-2-oxopentanoic acid. L-Isoleucine + 2-Oxoglutarate <=> (S)-3-Methyl-2-oxopentanoic acid + L-Glutamate (R02199, EC 2.6.1.42). Catalysed by branched-chain amino acid aminotransferase: DFI_07960.
